Organism: Zostera marina
Source: MapMan bin assignment (PLAZA 5.0)

Genes assigned to this bin (7):
Zosma01g18400, Zosma01g21150, Zosma01g24590, Zosma02g14850, Zosma03g26560, Zosma04g23550, Zosma05g27670

MapMan bin: Protein homeostasis > ubiquitin-proteasome system > ubiquitin-fold protein deconjugation > ubiquitin deconjugation > OTU deubiquitinase activities > deubiquitinase (OTU6-12)
Identifier: 19.2.3.1.2.5
Parent bin: Protein homeostasis > ubiquitin-proteasome system > ubiquitin-fold protein deconjugation > ubiquitin deconjugation > OTU deubiquitinase activities
